N(7)-methylguanine-tRNA biosynthesis in Robiginitalea myxolifaciens

Class: tRNA modification. Proteins placed by automatic annotation (unreviewed entries).

Member: tRNA (guanine(46)-N(7))-methyltransferase (EC 2.1.1.33). Genes: trmB (SAMN04490243_1423, A0A1I6G9D2)
  guanosine(46) in tRNA + S-adenosyl-L-methionine = N(7)-methylguanosine(46) in tRNA + S-adenosyl-L-homocysteine [RHEA:42708]
